Solute transport > primary active transport > V-type ATPase complex > peripheral V1 subcomplex > subunit C
Lolium perenne, MapMan bin assignment (PLAZA 5.0)

Identifier: 24.1.1.2.3
Parent bin: Solute transport > primary active transport > V-type ATPase complex > peripheral V1 subcomplex

Genes assigned to this bin (2):
- V3.Lp_chr1_0G15094
- V3.Lp_chr1_0G19842
